MapMan bin: RNA processing > organelle machinery > RNA modification > C-to-U RNA editing > PPR-type RNA editing factor activities > RNA editing factor (OTP72)
Species: Cenchrus purpureus
Database: MapMan bin assignment (PLAZA 5.0)
Identifier: 16.11.3.3.4.26
Parent bin: RNA processing > organelle machinery > RNA modification > C-to-U RNA editing > PPR-type RNA editing factor activities

Genes assigned to this bin (3):
- GWHGAORA020518
- GWHGAORA030082
- GWHGAORA046294
